One subsystem of Gut microbiome atlas model msp_0448, a genome-scale metabolic model of unclassified Lachnospiraceae (metagenomic species pangenome msp_0448): 5 reactions.
The model file names no subsystems; reactions are grouped by the subsystem or pathway that their identifiers have in BiGG, VMH, KEGG or MetaCyc, so a group may be only a fragment of its pathway.

1. rxn07573, EC 1.1.1.-
   NADPH + H+ + 3-Oxostearoyl-CoA → NADP + 3-Hydroxystearoyl-CoA  (cytosol)

2. rxn07725, EC 4.2.1.-
   H2O + (2E,6Z,9Z,12Z,15Z,18Z,21Z)-Tetracosahepta-2,6,9,12,15,18,21-enoyl- CoA → (6Z,9Z,12Z,15Z,18Z,21Z)-3-Hydroxytetracosahexa-6,9,12,15,18,21- enoyl-CoA  (cytosol)

3. rxn07726, EC 1.1.1.211
   NADH + H+ + (6Z,9Z,12Z,15Z,18Z,21Z)-3-Oxotetracosahexa-6,9,12,15,18,21-enoyl-CoA → NAD + (6Z,9Z,12Z,15Z,18Z,21Z)-3-Hydroxytetracosahexa-6,9,12,15,18,21- enoyl-CoA  (cytosol)

4. rxn07741, EC 4.2.1.-
   H2O + (2E,6Z,9Z,12Z,15Z,18Z)-Tetracosahexa-2,6,9,12,15,18-enoyl-CoA → (6Z,9Z,12Z,15Z,18Z)-3-Hydroxytetracosapenta-6,9,12,15,18-enoyl-CoA  (cytosol)

5. rxn07742, EC 1.1.1.211
   NADH + H+ + (6Z,9Z,12Z,15Z,18Z)-3-Oxotetracosapenta-6,9,12,15,18-enoyl-CoA → NAD + (6Z,9Z,12Z,15Z,18Z)-3-Hydroxytetracosapenta-6,9,12,15,18-enoyl-CoA  (cytosol)

Subsystem: Biosynthesis of unsaturated fatty acids